DTTP biosynthesis in Staphylothermus marinus F1

Class: Pyrimidine metabolism. Proteins placed by automatic annotation (unreviewed entries).

Member: thymidylate synthase (FAD) (EC 2.1.1.148). Genes: thyX (Smar_1078, A3DNG6)
  dUMP + (6R)-5,10-methylene-5,6,7,8-tetrahydrofolate + NADPH + H(+) = dTMP + (6S)-5,6,7,8-tetrahydrofolate + NADP(+) [RHEA:29043]
